Isopentenyl diphosphate biosynthesis via DXP pathway in Bartonella callosciuri

Class: Isoprenoid biosynthesis. Proteins placed by automatic annotation (unreviewed entries).

Sub-pathway: isopentenyl diphosphate from 1-deoxy-D-xylulose 5-phosphate
Step 3 of 6: 4-(cytidine 5'-diphospho)-2-C-methyl-D-erythritol kinase (EC 2.7.1.148). Genes: ispE (HNQ69_000624, A0A840NU85)
  4-CDP-2-C-methyl-D-erythritol + ATP = 4-CDP-2-C-methyl-D-erythritol 2-phosphate + ADP + H(+) [RHEA:18437]
Step 4 of 6: 2-C-methyl-D-erythritol 2,4-cyclodiphosphate synthase (EC 4.6.1.12). Genes: ispF (HNQ69_001404, A0A840P1V9)
  4-CDP-2-C-methyl-D-erythritol 2-phosphate = 2-C-methyl-D-erythritol 2,4-cyclic diphosphate + CMP [RHEA:23864]
Step 5 of 6: (E)-4-hydroxy-3-methylbut-2-enyl-diphosphate synthase (flavodoxin) (EC 1.17.7.3). Genes: ispG (HNQ69_001348, A0A840NT26)
  (2E)-4-hydroxy-3-methylbut-2-enyl diphosphate + oxidized [flavodoxin] + H2O + 2 H(+) = 2-C-methyl-D-erythritol 2,4-cyclic diphosphate + reduced [flavodoxin] [RHEA:43604]
Step 6 of 6: 4-hydroxy-3-methylbut-2-enyl diphosphate reductase (EC 1.17.7.4). Genes: ispH (HNQ69_000644, A0A840NUA6)
  isopentenyl diphosphate + 2 oxidized [2Fe-2S]-[ferredoxin] + H2O = (2E)-4-hydroxy-3-methylbut-2-enyl diphosphate + 2 reduced [2Fe-2S]-[ferredoxin] + 2 H(+) [RHEA:24488]
  dimethylallyl diphosphate + 2 oxidized [2Fe-2S]-[ferredoxin] + H2O = (2E)-4-hydroxy-3-methylbut-2-enyl diphosphate + 2 reduced [2Fe-2S]-[ferredoxin] + 2 H(+) [RHEA:24825]
